# STX6
Organism: Homo sapiens

Predicted complexes listed under this subunit:
- STX6, STX10 [hu.MAP2]
- STX6, CSGALNACT1 [Havugimana2012]
- GOLIM4, STX6, B3GAT3, WDR13, RELCH [hu.MAP2]